# Vitamin B6 metabolism - Gallionella capsiferriformans
KEGG pathway gca00750
Organism: Gallionella capsiferriformans (Prokaryotes > Bacteria > Betaproteobacteria > Gallionella)
The steps and any description are KEGG's general ones. This genome's genes are matched to them by orthology.
Class: Metabolism > Metabolism of cofactors and vitamins

Pyridoxal phosphate biosynthesis, erythrose-4P => pyridoxal-P (module M00124, partly present)
(1) D-Erythrose 4-phosphate <=> 4-Phospho-D-erythronate. Reaction R01825. No gene is listed for this step.
(2) 4-Phospho-D-erythronate <=> 2-Oxo-3-hydroxy-4-phosphobutanoate. Reaction R04210. No gene is listed for this step.
(3) 2-Oxo-3-hydroxy-4-phosphobutanoate <=> O-Phospho-4-hydroxy-L-threonine. O-Phospho-4-hydroxy-L-threonine + 2-Oxoglutarate <=> 2-Oxo-3-hydroxy-4-phosphobutanoate + L-Glutamate (R05085, EC 2.6.1.52). Catalysed by phosphoserine aminotransferase: Galf_1137.
(4) O-Phospho-4-hydroxy-L-threonine => 2-Amino-3-oxo-4-phosphonooxybutyrate. O-Phospho-4-hydroxy-L-threonine + NAD+ <=> 2-Amino-3-oxo-4-phosphonooxybutyrate + NADH + H+ (R05681, EC 1.1.1.262). Catalysed by 4-hydroxythreonine-4-phosphate dehydrogenase: Galf_0147.
(5) 2-Amino-3-oxo-4-phosphonooxybutyrate => 3-Amino-2-oxopropyl phosphate. 2-Amino-3-oxo-4-phosphonooxybutyrate <=> 3-Amino-2-oxopropyl phosphate + CO2 (R07406, EC 1.1.1.262). Catalysed by 4-hydroxythreonine-4-phosphate dehydrogenase: Galf_0147.
(6) 3-Amino-2-oxopropyl phosphate => Pyridoxine phosphate. 3-Amino-2-oxopropyl phosphate + 1-Deoxy-D-xylulose 5-phosphate <=> Pyridoxine phosphate + Orthophosphate + 2 H2O (R05838, EC 2.6.99.2). Catalysed by pyridoxine 5-phosphate synthase: Galf_1195.
(7) Pyridoxine phosphate => Pyridoxal phosphate. Reaction R00278. No gene is listed for this step.

Further reactions
O-Phospho-4-hydroxy-L-threonine => 4-Hydroxy-L-threonine. O-Phospho-4-hydroxy-L-threonine + H2O <=> 4-Hydroxy-L-threonine + Orthophosphate (R05086, EC 4.2.3.1). Catalysed by threonine synthase: Galf_1819.
